MapMan bin: Vesicle trafficking > ER export trafficking > vesicle tethering > TRAPP-I tethering complex > component TRAPPC6/TRS33
Species: Physcomitrium patens
Database: MapMan bin assignment (PLAZA 5.0)
Identifier: 22.1.3.1.6
Parent bin: Vesicle trafficking > ER export trafficking > vesicle tethering > TRAPP-I tethering complex

Genes assigned to this bin (2):
- Pp3c13_13330
- LOC112280791 (uncharacterized LOC112280791)
